One subsystem of Gut microbiome atlas model msp_0442, a genome-scale metabolic model of unclassified Flavonifractor (metagenomic species pangenome msp_0442): 12 reactions.
The model file names no subsystems; reactions are grouped by the subsystem or pathway that their identifiers have in BiGG, VMH, KEGG or MetaCyc, so a group may be only a fragment of its pathway.

- NAD + CoA + Acetaldehyde → NADH + Acetyl-CoA + H+ in the cytosol. acetaldehyde:NAD+ oxidoreductase (CoA-acetylating) (EC 1.2.1.10), no gene assigned.
- 2-Oxoglutarate + L-Phenylalanine ⇌ L-Glutamate + Phenylpyruvate in the cytosol. L-Phenylalanine:2-oxoglutarate aminotransferase (EC 2.6.1.1, 2.6.1.1, 2.6.1.9, 2.6.1.5, 2.6.1.57, 2.6.1.58, 2.6.1.9), no gene assigned.
- CoA + 3-Oxoadipyl-CoA → Acetyl-CoA + Succinyl-CoA in the cytosol. Succinyl-CoA:acetyl-CoA C-acyltransferase (EC 2.3.1.16, 2.3.1.174), no gene assigned.
- H2O + Hippurate ⇌ Glycine + Benzoate in the cytosol. N-Benzoylglycine amidohydrolase (EC 3.5.1.32), no gene assigned.
- NAD + CoA + Benzoylformate → NADH + CO2 + Benzoyl-CoA in the cytosol. Phenylglyoxylate:NAD+ oxidoreductase (EC 1.2.1.58), no gene assigned.
- H2O + H+ + 2-Phenylacetamide ⇌ NH3 + PACT in the cytosol. 2-phenylacetamide amidohydrolase (EC 3.5.1.4), no gene assigned.
- H2O + 2-Hydroxy-6-oxonona-2,4-diene-1,9-dioate → Succinate + H+ + Oxopent-4-enoate in the cytosol. 2-hydroxy-6-ketonona-2,4-dienedioic acid hydrolase (EC 3.7.1.-), no gene assigned.
- NADH + O2 + H+ + Phenylpropanoate → NAD + cis-3-(3-carboxyethyl)-3,5-cyclohexadiene-1,2-diol in the cytosol. 3-phenylpropanoate,NADH:oxygen oxidoreductase (2,3-hydroxylating) (EC 1.14.12.19, 1.14.12.-), no gene assigned.
- NADH + O2 + H+ + (E)-Cinnamate → NAD + cis-3-(3-Carboxyethenyl)-3,5-cyclohexadiene-1,2-diol in the cytosol. trans-Cinnamate,NADH:oxygen oxidoreductase (2,3-hydroxylating) (EC 1.14.12.19, 1.14.12.-), no gene assigned.
- H2O + 2-Hydroxy-6-ketononatrienedioate → H+ + Fumarate + Oxopent-4-enoate in the cytosol. 2-hydroxy-6-ketononotrienedioate hydrolase (EC 3.7.1.-), no gene assigned.
- NADH + H+ + 3-Oxoadipyl-CoA → NAD + (3S)-3-Hydroxyadipyl-CoA in the cytosol. (S)-3-hydroxyacyl-CoA:NAD+ oxidoreductase (EC 1.1.1.35), no gene assigned.
- H2O + 5-Carboxy-2-pentenoyl-CoA → (3S)-3-Hydroxyadipyl-CoA in the cytosol. (3S)-3-hydroxyacyl-CoA hydro-lyase (EC 4.2.1.17), no gene assigned.

Subsystem: Phenylalanine metabolism